Purine and Pyrimidine Biosynthesis in Jeotgalibacillus campisalis SF 57
Subsystem of EMBL GEMs Jeotgalibacillus campisalis SF 57, a genome-scale metabolic model of Jeotgalibacillus campisalis SF 57. It holds 18 reactions and 21 genes.
The model file names no subsystems; reactions are grouped by the subsystem or pathway that their identifiers have in BiGG, VMH, KEGG or MetaCyc, so a group may be only a fragment of its pathway.

- L-Aspartate + Carbamoyl phosphate => N-Carbamoyl-L-aspartate + H+ + Phosphate in the cytosol. Aspartate carbamoyltransferase (EC 2.1.3.2), encoded by WP_041058178.1.
- (S)-Dihydroorotate + H2O <=> N-Carbamoyl-L-aspartate + H+ in the cytosol. Dihydroorotase (EC 3.5.2.3), encoded by WP_041057343.1.
- ATP + L-Glutamine + H2O + UTP => ADP + CTP + L-Glutamate + 2 H+ + Phosphate in the cytosol. CTP synthase (glutamine) (EC 6.3.4.2), encoded by WP_041053348.1 or WP_041058642.1.
- (S)-Dihydroorotate + O2 => Hydrogen peroxide + Orotate in the cytosol. Dihydoorotic acid dehydrogenase  irreversible (EC 1.3.99.11), encoded by WP_041057350.1 and WP_041057353.1.
- Orotidine 5'-phosphate + Diphosphate <=> Orotate + 5-Phospho-alpha-D-ribose 1-diphosphate in the cytosol. Orotate phosphoribosyltransferase (EC 2.4.2.10), encoded by WP_041057357.1.
- L-Glutamine + H2O + 5-Phospho-alpha-D-ribose 1-diphosphate => L-Glutamate + Diphosphate + 5-Phospho-beta-D-ribosylamine in the cytosol. Glutamine phosphoribosyldiphosphate amidotransferase (EC 2.4.2.14), encoded by WP_041058393.1.
- ATP + Glycine + 5-Phospho-beta-D-ribosylamine <=> ADP + N1-(5-Phospho-D-ribosyl)glycinamide + H+ + Phosphate in the cytosol. Phosphoribosylglycinamide synthase (EC 6.3.4.13), encoded by WP_041058403.1.
- 10-Formyltetrahydrofolate + N1-(5-Phospho-D-ribosyl)glycinamide <=> N2-Formyl-N1-(5-phospho-D-ribosyl)glycinamide + H+ + 5,6,7,8-Tetrahydrofolate in the cytosol. Phosphoribosylglycinamide formyltransferase (EC 2.1.2.2), encoded by WP_041058398.1.
- 10-Formyltetrahydrofolate + 5-Amino-1-(5-Phospho-D-ribosyl)imidazole-4-carboxamide <=> 5-Formamido-1-(5-phospho-D-ribosyl)imidazole-4-carboxamide + 5,6,7,8-Tetrahydrofolate in the cytosol. Phosphoribosylaminoimidazolecarboxamide formyltransferase (EC 2.1.2.3), encoded by WP_041058401.1.
- H+ + Orotidine 5'-phosphate => CO2 + UMP in the cytosol. Orotidine-5'-phosphate decarboxylase (EC 4.1.1.23), encoded by WP_041057355.1.
- 5-amino-1-(5-phospho-D-ribosyl)imidazole-4-carboxylate + L-Aspartate + ATP => (S)-2-[5-Amino-1-(5-phospho-D-ribosyl)imidazole-4-carboxamido]succinate + ADP + H+ + Phosphate in the cytosol. Phosphoribosylaminoimidazolesuccinocarboxamide synthase (EC 6.3.2.6), encoded by WP_041058381.1.
- (S)-2-[5-Amino-1-(5-phospho-D-ribosyl)imidazole-4-carboxamido]succinate <=> 5-Amino-1-(5-Phospho-D-ribosyl)imidazole-4-carboxamide + Fumarate in the cytosol. Adenylosuccinate lyase (EC 4.3.2.2), encoded by WP_041058379.1.
- N6-(1,2-Dicarboxyethyl)-AMP <=> AMP + Fumarate in the cytosol. Adenylsuccinate lyase (EC 4.3.2.2), encoded by WP_041058379.1.
- L-Aspartate + GTP + IMP => N6-(1,2-Dicarboxyethyl)-AMP + GDP + 2 H+ + Phosphate in the cytosol. Adenylosuccinate synthase (EC 6.3.4.4), encoded by WP_041054311.1.
- DATP + GMP <=> DADP + GDP in the cytosol. Guanylate kinase  GMPdATP (EC 2.7.4.8), encoded by WP_041057368.1.
- GMP + 2 H+ + NADPH => IMP + NADP+ + Ammonium in the cytosol. GMP reductase (EC 1.7.1.7), encoded by WP_041054112.1.
- H2O + IMP + NAD+ => H+ + NADH + Xanthosine 5'-phosphate in the cytosol. IMP dehydrogenase (EC 1.1.1.205), encoded by WP_041054531.1 or WP_041056268.1.
- ATP + L-Glutamine + H2O + Xanthosine 5'-phosphate => AMP + L-Glutamate + GMP + 2 H+ + Diphosphate in the cytosol. GMP synthase (EC 6.3.5.2), encoded by WP_041056680.1 or WP_041059576.1.